MapMan bin: Cell cycle organisation > mitosis and meiosis > sister chromatid separation > cohesin loading > SCC2-SCC4 adherin complex
Species: Capsicum annuum
Database: MapMan bin assignment (PLAZA 5.0)
Identifier: 13.3.4.2.1
Parent bin: Cell cycle organisation > mitosis and meiosis > sister chromatid separation > cohesin loading
Child terms with annotated genes: Cell cycle organisation > mitosis and meiosis > sister chromatid separation > cohesin loading > SCC2-SCC4 adherin complex > adherin (SCC2) (2)

Cell cycle organisation > mitosis and meiosis > sister chromatid separation > cohesin loading > SCC2-SCC4 adherin complex > adherin (SCC2) (2):
- CAN.G381.1
- CAN.G61.23
